# Coenzyme metabolism > tetrapyrrol biosynthesis > chlorophyll metabolism

Organism: Chondrus crispus
Source: MapMan bin assignment (Mercator4 X4, Ensembl Plants 39)

Coenzyme metabolism > tetrapyrrol biosynthesis > chlorophyll metabolism > magnesium-chelatase complex (5):
CHC_T00000990001, CHC_T00008422001, CHC_T00008429001, chlI, ycf53

Coenzyme metabolism > tetrapyrrol biosynthesis > chlorophyll metabolism > Mg-protoporphyrin IX monomethylester cyclase complex (2):
- ycf54 (conserved hypothetical plastid protein)
- acsF (Magnesium-protoporphyrin IX monomethyl ester (oxidative) cyclase)

Coenzyme metabolism > tetrapyrrol biosynthesis > chlorophyll metabolism > protochlorophyllide oxidoreductase (POR) activities (1):
- CHC_T00009425001 (NADPH:protochlorophyllide oxidoreductase)

Coenzyme metabolism > tetrapyrrol biosynthesis > chlorophyll metabolism > chlorophyll(ide) interconversions (3):
- CHC_T00004615001 (hypothetical protein)
- CHC_T00008377001 (chlorophyll a synthase)
- CHC_T00009478001 (Putative plastid geranylgeranyl reductase precusor)

Coenzyme metabolism > tetrapyrrol biosynthesis > chlorophyll metabolism > chlorophyll breakdown (1):
- CHC_T00004600001 (hypothetical protein)

Identifier: 7.12.6
Parent bin: Coenzyme metabolism > tetrapyrrol biosynthesis
Child terms with annotated genes: Coenzyme metabolism > tetrapyrrol biosynthesis > chlorophyll metabolism > magnesium-chelatase complex (5); Coenzyme metabolism > tetrapyrrol biosynthesis > chlorophyll metabolism > Mg-protoporphyrin IX monomethylester cyclase complex (2); Coenzyme metabolism > tetrapyrrol biosynthesis > chlorophyll metabolism > protochlorophyllide oxidoreductase (POR) activities (1); Coenzyme metabolism > tetrapyrrol biosynthesis > chlorophyll metabolism > chlorophyll(ide) interconversions (3); Coenzyme metabolism > tetrapyrrol biosynthesis > chlorophyll metabolism > chlorophyll breakdown (1)
